# BnaC04g48260D targets

Organism: Brassica napus
Source: PlantRegMap
Method: promoter motif matches that lie in conserved elements or pass the FunTFBS conservation filter

Targets with a functional binding site (FunTFBS) (14):
BnaA07g22560D, BnaA03g31250D, BNAC06G07640D, BnaA04g19000D, BnaCnng18050D, BnaCnng38630D, BnaC07g41410D, BnaA08g30590D, BnaA06g27120D, BnaC03g24810D, BNAC03G12790D, BnaA03g20760D, BnaC04g03630D, BnaC07g41400D
